Pathway: Tyrosine metabolism - Duganella dendranthematis
KEGG pathway dug00350
Organism: Duganella dendranthematis (Prokaryotes > Bacteria > Betaproteobacteria > Duganella)
Genes are placed on KEGG's reference pathway by orthology. The organism may not use every step.
Class: Metabolism > Amino acid metabolism

Tyrosine degradation, tyrosine => homogentisate (module M00044, partly present):
1. L-Tyrosine <=> 3-(4-Hydroxyphenyl)pyruvate. L-Tyrosine + 2-Oxoglutarate <=> 3-(4-Hydroxyphenyl)pyruvate + L-Glutamate (R00734, EC 2.6.1.57, 2.6.1.9). Catalysed by histidinol-phosphate aminotransferase: HH213_10335, HH213_19015, HH213_24250; aromatic-amino-acid transaminase: HH213_02245.
2. 3-(4-Hydroxyphenyl)pyruvate => Homogentisate. Reaction R02521. No gene is listed for this step.
3. Homogentisate => 4-Maleylacetoacetate. Reaction R02519. No gene is listed for this step.
4. 4-Maleylacetoacetate <=> 4-Fumarylacetoacetate (R03181, EC 5.2.1.2). Catalysed by maleylacetoacetate isomerase: maiA (HH213_02050).
5. 4-Fumarylacetoacetate => Acetoacetate + Fumarate. Acetoacetate + Fumarate <=> 4-Fumarylacetoacetate + H2O (R01364, EC 3.7.1.2). Catalysed by fumarylacetoacetate (FAA) hydrolase: HH213_02055, HH213_04405.

Further reactions:
- 5-Carboxymethyl-2-hydroxymuconate <=> 5-Carboxy-2-oxohept-3-enedioate (R04379, EC 5.3.3.10). Catalysed by 5-carboxymethyl-2-hydroxymuconate isomerase: HH213_08315.
- 3,4-Dihydroxy-L-phenylalanine => Dopamine. 3,4-Dihydroxy-L-phenylalanine <=> Dopamine + CO2 (R02080, EC 4.1.1.28). Catalysed by aromatic-L-amino-acid/L-tryptophan decarboxylase: HH213_25430.
- L-Tyrosine => Tyramine. L-Tyrosine <=> Tyramine + CO2 (R00736, EC 4.1.1.28). Catalysed by aromatic-L-amino-acid/L-tryptophan decarboxylase: HH213_25430.
- Tyramine => 4-Hydroxyphenylacetaldehyde. Tyramine + H2O + Oxygen <=> 4-Hydroxyphenylacetaldehyde + Ammonia + Hydrogen peroxide (R02382, EC 1.4.3.4). Catalysed by monoamine oxidase: HH213_14195, HH213_29430.
- 3-Fumarylpyruvate => Pyruvate + Fumarate. 3-Fumarylpyruvate + H2O <=> Fumarate + Pyruvate (R01085, EC 3.7.1.20). Catalysed by fumarylpyruvate hydrolase: HH213_02785.
- 2,4-Dihydroxyhept-2-enedioate => Succinate semialdehyde. Succinate semialdehyde + Pyruvate <=> 2,4-Dihydroxyhept-2-enedioate (R01647, EC 4.1.2.52). Catalysed by 4-hydroxy-2-oxoheptanedioate aldolase: HH213_15585.
- Succinate semialdehyde => Succinate. Succinate semialdehyde + NAD+ + H2O <=> Succinate + NADH + H+ (R00713, EC 1.2.1.16). Catalysed by succinate-semialdehyde dehydrogenase / glutarate-semialdehyde dehydrogenase: HH213_11450, HH213_21025.
- Succinate semialdehyde => Succinate. Succinate semialdehyde + NADP+ + H2O <=> Succinate + NADPH + H+ (R00714, EC 1.2.1.16, 1.2.1.79). Catalysed by succinate-semialdehyde dehydrogenase / glutarate-semialdehyde dehydrogenase: HH213_11450, HH213_21025.
- Dopamine => 3,4-Dihydroxyphenylacetaldehyde. Dopamine + H2O + Oxygen <=> 3,4-Dihydroxyphenylacetaldehyde + Ammonia + Hydrogen peroxide (R04300, EC 1.4.3.4). Catalysed by monoamine oxidase: HH213_14195, HH213_29430.
- 3-Methoxytyramine => 3-Methoxy-4-hydroxyphenylacetaldehyde. 3-Methoxytyramine + H2O + Oxygen <=> 3-Methoxy-4-hydroxyphenylacetaldehyde + Hydrogen peroxide + Ammonia (R04890, EC 1.4.3.4). Catalysed by monoamine oxidase: HH213_14195, HH213_29430.
- L-Noradrenaline => 3,4-Dihydroxymandelaldehyde. L-Noradrenaline + H2O + Oxygen <=> 3,4-Dihydroxymandelaldehyde + Ammonia + Hydrogen peroxide (R02532, EC 1.4.3.4). Catalysed by monoamine oxidase: HH213_14195, HH213_29430.
- L-Normetanephrine => 3-Methoxy-4-hydroxyphenylglycolaldehyde. L-Normetanephrine + H2O + Oxygen <=> 3-Methoxy-4-hydroxyphenylglycolaldehyde + Ammonia + Hydrogen peroxide (R04893, EC 1.4.3.4). Catalysed by monoamine oxidase: HH213_14195, HH213_29430.
- L-Adrenaline => 3,4-Dihydroxymandelaldehyde. L-Adrenaline + H2O + Oxygen <=> 3,4-Dihydroxymandelaldehyde + Methylamine + Hydrogen peroxide (R02919, EC 1.4.3.4). Catalysed by monoamine oxidase: HH213_14195, HH213_29430.
- L-Metanephrine => 3-Methoxy-4-hydroxyphenylglycolaldehyde. L-Metanephrine + H2O + Oxygen <=> 3-Methoxy-4-hydroxyphenylglycolaldehyde + Hydrogen peroxide + Methylamine (R04894, EC 1.4.3.4). Catalysed by monoamine oxidase: HH213_14195, HH213_29430.
- 3,4-Dihydroxyphenylethyleneglycol <=> 3,4-Dihydroxymandelaldehyde. 3,4-Dihydroxyphenylethyleneglycol + NAD+ <=> 3,4-Dihydroxymandelaldehyde + NADH + H+ (R04880, EC 1.1.1.1). Catalysed by S-(hydroxymethyl)glutathione dehydrogenase / alcohol dehydrogenase: HH213_15805, HH213_25935.
